Protein biosynthesis > translation elongation > eEF2 mRNA-translocation factor activity > regulatory eEF2 diphthamide-modification > diphthamide biosynthesis protein (DPH1)
Vaccinium macrocarpon, MapMan bin assignment (PLAZA 5.0)

Identifier: 17.5.2.2.1
Parent bin: Protein biosynthesis > translation elongation > eEF2 mRNA-translocation factor activity > regulatory eEF2 diphthamide-modification

Genes assigned to this bin (1):
- vmacro00241
